# Mismatch repair - Ureaplasma urealyticum
KEGG pathway uue03430
Organism: Ureaplasma urealyticum (Prokaryotes > Bacteria > Mycoplasmatota > Ureaplasma)
Derived from the reference map by orthology, which does not show that the pathway is active here.
Class: Genetic Information Processing > Replication and repair

[Genes]
- UUR10_0577: ATP-dependent DNA helicase PcrA [K03657; EC 5.6.2.4]
- ssb (UUR10_0644): single-strand binding protein [K03111]
- UUR10_0460: DNA polymerase III subunit alpha [K02337; EC 2.7.7.7]
- polC (UUR10_0420): DNA polymerase III, alpha subunit, Gram-positive type [K03763; EC 2.7.7.7]
- dnaN (UUR10_0085): DNA polymerase III, beta subunit [K02338; EC 2.7.7.7]
- UUR10_0099: DNA polymerase III subunits gamma and tau [K02343; EC 2.7.7.7]
- UUR10_0335: DNA polymerase III, delta subunit superfamily [K02340; EC 2.7.7.7]
- UUR10_0019: DNA polymerase III delta subunit [K02341; EC 2.7.7.7]
- ligA (UUR10_0136): DNA ligase, NAD-dependent [K01972; EC 6.5.1.2]
